Organism: Mus musculus (translated from human by orthology)
Evidence: text mining, prediction, high-throughput screens or automatic expansion of pathway diagrams; not curated as such by hand

Text-mined or predicted regulation:
Transcription factors without a cited paper, each regulates transcription of [this gene product]: Ets1, Fos, Gata2 [PAZAR, DoRothEA confidence D]

Target: Bbs7
Identifier: Q8K2G4
Protein name: BBSome complex member BBS7